Organism: Rosa chinensis
Source: RchinensisCyc enzyme list, placed on PMN pathways by enzyme name (computationally predicted pathway/genome database)

Reaction steps:
1. an acetoacetyl-[acp] + NADPH + H+ => a (3R)-3-hydroxybutanoyl-[acp] + NADP+ (EC 1.1.1.100)
   no enzyme is linked to this step in the database
2. a (3R)-3-hydroxybutanoyl-[acp] => H2O + a (2E)-but-2-enoyl-[acp] (EC 4.2.1.59)
   no enzyme is linked to this step in the database
3. a (2E)-but-2-enoyl-[acp] + NADH + H+ => a butanoyl-[acp] + NAD+ (EC 1.3.1.9)
   no enzyme is linked to this step in the database
4. a butanoyl-[acp] + a malonyl-[acp] + H+ => a 3-oxohexanoyl-[acp] + CO2 + a soluble [acyl-carrier protein] (EC 2.3.1.179, 2.3.1.41)
   no enzyme is linked to this step in the database
5. a 3-oxohexanoyl-[acp] + NADPH + H+ => a (3R)-3-hydroxyhexanoyl-[acp] + NADP+ (EC 1.1.1.100)
   no enzyme is linked to this step in the database
6. a (3R)-3-hydroxyhexanoyl-[acp] => a (2E)-hex-2-enoyl-[acp] + H2O (EC 4.2.1.59)
   no enzyme is linked to this step in the database
7. a (2E)-hex-2-enoyl-[acp] + NADH + H+ => a hexanoyl-[acp] + NAD+ (EC 1.3.1.9)
   no enzyme is linked to this step in the database
8. a hexanoyl-[acp] + a malonyl-[acp] + H+ => a 3-oxooctanoyl-[acp] + CO2 + a soluble [acyl-carrier protein] (EC 2.3.1.179, 2.3.1.41)
   no enzyme is linked to this step in the database
9. a 3-oxooctanoyl-[acp] + NADPH + H+ => a (3R)-3-hydroxyoctanoyl-[acp] + NADP+ (EC 1.1.1.100)
   no enzyme is linked to this step in the database
10. a (3R)-3-hydroxyoctanoyl-[acp] => a (2E)-oct-2-enoyl-[acp] + H2O (EC 4.2.1.59)
   no enzyme is linked to this step in the database
11. a (2E)-oct-2-enoyl-[acp] + NADH + H+ => an octanoyl-[acp] + NAD+ (EC 1.3.1.9)
   no enzyme is linked to this step in the database
12. an octanoyl-[acp] + a malonyl-[acp] + H+ => a 3-oxodecanoyl-[acp] + CO2 + a soluble [acyl-carrier protein] (EC 2.3.1.179, 2.3.1.41)
   no enzyme is linked to this step in the database
13. a 3-oxodecanoyl-[acp] + NADPH + H+ => a (3R)-3-hydroxydecanoyl-[acp] + NADP+ (EC 1.1.1.100)
   no enzyme is linked to this step in the database
14. a (3R)-3-hydroxydecanoyl-[acp] => a (2E)-dec-2-enoyl-[acp] + H2O (EC 4.2.1.59)
   no enzyme is linked to this step in the database
15. a (2E)-dec-2-enoyl-[acp] + NADH + H+ => a decanoyl-[acp] + NAD+ (EC 1.3.1.9)
   no enzyme is linked to this step in the database
16. a decanoyl-[acp] + a malonyl-[acp] + H+ => a 3-oxododecanoyl-[acp] + CO2 + a soluble [acyl-carrier protein] (EC 2.3.1.179, 2.3.1.41)
   no enzyme is linked to this step in the database
17. a 3-oxododecanoyl-[acp] + NADPH + H+ => a (3R)-3-hydroxydodecanoyl-[acp] + NADP+ (EC 1.1.1.100)
   no enzyme is linked to this step in the database
18. a (3R)-3-hydroxydodecanoyl-[acp] => a (2E)-dodec-2-enoyl-[acp] + H2O (EC 4.2.1.59)
   no enzyme is linked to this step in the database
19. a (2E)-dodec-2-enoyl-[acp] + NADH + H+ => a dodecanoyl-[acp] + NAD+ (EC 1.3.1.9)
   no enzyme is linked to this step in the database
20. a dodecanoyl-[acp] + a malonyl-[acp] + H+ => a 3-oxotetradecanoyl-[acp] + CO2 + a soluble [acyl-carrier protein] (EC 2.3.1.41, 2.3.1.179)
   no enzyme is linked to this step in the database
21. a 3-oxotetradecanoyl-[acp] + NADPH + H+ => a (3R)-3-hydroxytetradecanoyl-[acp] + NADP+ (EC 1.1.1.100)
   no enzyme is linked to this step in the database
22. a (3R)-3-hydroxytetradecanoyl-[acp] => a (2E)-tetradec-2-enoyl-[acp] + H2O (EC 4.2.1.59)
   no enzyme is linked to this step in the database
23. a (2E)-tetradec-2-enoyl-[acp] + NADH + H+ => a myristoyl-[acp] + NAD+ (EC 1.3.1.9)
   no enzyme is linked to this step in the database
24. a myristoyl-[acp] + a malonyl-[acp] + H+ => a 3-oxohexadecanoyl-[acp] + CO2 + a soluble [acyl-carrier protein] (EC 2.3.1.179, 2.3.1.41)
   no enzyme is linked to this step in the database
25. a 3-oxohexadecanoyl-[acp] + NADPH + H+ => a (3R)-3-hydroxyhexadecanoyl-[acp] + NADP+ (EC 1.1.1.100)
   no enzyme is linked to this step in the database
26. a (3R)-3-hydroxyhexadecanoyl-[acp] => H2O + a (2E)-hexadec-2-enoyl-[acp] (EC 4.2.1.59)
   no enzyme is linked to this step in the database
27. a (2E)-hexadec-2-enoyl-[acp] + NADH + H+ => a palmitoyl-[acp] + NAD+ (EC 1.3.1.9)
   no enzyme is linked to this step in the database
28. a palmitoyl-[acp] + H2O => palmitate + a soluble [acyl-carrier protein] + H+ (EC 3.1.2.14)
   no enzyme is linked to this step in the database
29. palmitate + coenzyme A + ATP => palmitoyl-CoA + diphosphate + AMP (EC 6.2.1.3)
   enzyme: palmitate-CoA ligase, encoded by RcHm_v2.0_Chr5g0046271, RcHm_v2.0_Chr3g0454921, RcHm_v2.0_Chr6g0295701, RcHm_v2.0_Chr0c38g0502991, RcHm_v2.0_Chr0c38g0503001, RcHm_v2.0_Chr0c38g0503011, RcHm_v2.0_Chr0c38g0503031, RcHm_v2.0_Chr6g0261981, RcHm_v2.0_Chr1g0351481, RcHm_v2.0_Chr6g0262641, RcHm_v2.0_Chr6g0262661, RcHm_v2.0_Chr6g0262711, RcHm_v2.0_Chr6g0262721, RcHm_v2.0_Chr6g0262801, RcHm_v2.0_Chr6g0262811, RcHm_v2.0_Chr6g0262821, RcHm_v2.0_Chr6g0262831, RcHm_v2.0_Chr6g0262871, RcHm_v2.0_Chr6g0262881, RcHm_v2.0_Chr3g0487031, RcHm_v2.0_Chr3g0487091, RcHm_v2.0_Chr6g0260041, RcHm_v2.0_Chr6g0261071, RcHm_v2.0_Chr6g0261081, RcHm_v2.0_Chr6g0261101, RcHm_v2.0_Chr6g0261171, RcHm_v2.0_Chr6g0261181, RcHm_v2.0_Chr6g0261201, RcHm_v2.0_Chr6g0261211, RcHm_v2.0_Chr6g0261271, RcHm_v2.0_Chr6g0261291, RcHm_v2.0_Chr6g0261301, RcHm_v2.0_Chr6g0261311, RcHm_v2.0_Chr6g0261431, RcHm_v2.0_Chr6g0261521, RcHm_v2.0_Chr6g0261591, RcHm_v2.0_Chr6g0261601, RcHm_v2.0_Chr6g0261611, RcHm_v2.0_Chr6g0261621, RcHm_v2.0_Chr6g0261631, RcHm_v2.0_Chr6g0261651, RcHm_v2.0_Chr6g0261671, RcHm_v2.0_Chr6g0261761, RcHm_v2.0_Chr6g0261791, RcHm_v2.0_Chr6g0261801, RcHm_v2.0_Chr6g0261891, RcHm_v2.0_Chr6g0261911, RcHm_v2.0_Chr6g0261921, RcHm_v2.0_Chr6g0261931, RcHm_v2.0_Chr6g0261951, RcHm_v2.0_Chr6g0261961, RcHm_v2.0_Chr6g0267811, RcHm_v2.0_Chr7g0194931, RcHm_v2.0_Chr4g0416751, RcHm_v2.0_Chr7g0179891, RcHm_v2.0_Chr2g0155701, RcHm_v2.0_Chr2g0155721
30. a dodecanoyl-[acp] + H2O => a soluble [acyl-carrier protein] + laurate + H+ (EC 3.1.2.21)
   no enzyme is linked to this step in the database
   follows step 19
31. laurate + coenzyme A + ATP => lauroyl-CoA + diphosphate + AMP (EC 6.2.1.2, 6.2.1.3)
   no enzyme is linked to this step in the database

Genes (57): RcHm_v2.0_Chr5g0046271, RcHm_v2.0_Chr3g0454921, RcHm_v2.0_Chr6g0295701, RcHm_v2.0_Chr0c38g0502991, RcHm_v2.0_Chr0c38g0503001, RcHm_v2.0_Chr0c38g0503011, RcHm_v2.0_Chr0c38g0503031, RcHm_v2.0_Chr6g0261981, RcHm_v2.0_Chr1g0351481, RcHm_v2.0_Chr6g0262641, RcHm_v2.0_Chr6g0262661, RcHm_v2.0_Chr6g0262711, RcHm_v2.0_Chr6g0262721, RcHm_v2.0_Chr6g0262801, RcHm_v2.0_Chr6g0262811, RcHm_v2.0_Chr6g0262821, RcHm_v2.0_Chr6g0262831, RcHm_v2.0_Chr6g0262871, RcHm_v2.0_Chr6g0262881, RcHm_v2.0_Chr3g0487031, RcHm_v2.0_Chr3g0487091, RcHm_v2.0_Chr6g0260041, RcHm_v2.0_Chr6g0261071, RcHm_v2.0_Chr6g0261081, RcHm_v2.0_Chr6g0261101, RcHm_v2.0_Chr6g0261171, RcHm_v2.0_Chr6g0261181, RcHm_v2.0_Chr6g0261201, RcHm_v2.0_Chr6g0261211, RcHm_v2.0_Chr6g0261271, RcHm_v2.0_Chr6g0261291, RcHm_v2.0_Chr6g0261301, RcHm_v2.0_Chr6g0261311, RcHm_v2.0_Chr6g0261431, RcHm_v2.0_Chr6g0261521, RcHm_v2.0_Chr6g0261591, RcHm_v2.0_Chr6g0261601, RcHm_v2.0_Chr6g0261611, RcHm_v2.0_Chr6g0261621, RcHm_v2.0_Chr6g0261631, RcHm_v2.0_Chr6g0261651, RcHm_v2.0_Chr6g0261671, RcHm_v2.0_Chr6g0261761, RcHm_v2.0_Chr6g0261791, RcHm_v2.0_Chr6g0261801, RcHm_v2.0_Chr6g0261891, RcHm_v2.0_Chr6g0261911, RcHm_v2.0_Chr6g0261921, RcHm_v2.0_Chr6g0261931, RcHm_v2.0_Chr6g0261951, RcHm_v2.0_Chr6g0261961, RcHm_v2.0_Chr6g0267811, RcHm_v2.0_Chr7g0194931, RcHm_v2.0_Chr4g0416751, RcHm_v2.0_Chr7g0179891, RcHm_v2.0_Chr2g0155701, RcHm_v2.0_Chr2g0155721

Pathway name: palmitate biosynthesis II (bacteria and plants)

Identifier: PWY-5971
Synonyms: palmitate biosynthesis II (bacteria and plant cytoplasm)
Pathway class: Palmitate Biosynthesis
Part of: superpathway of fatty acid biosynthesis II (plant)
Linked pathways: an acetoacetyl-[acp] -> fatty acid biosynthesis initiation I; an octanoyl-[acp] -> lipoate biosynthesis and incorporation I; a (2E)-dec-2-enoyl-[acp] -> (5Z)-dodecenoate biosynthesis I; a (3R)-3-hydroxytetradecanoyl-[acp] -> lipid IVA biosynthesis
Evidence in the reference record: experimental

Summary (from the reference record of this pathway):
Palmitate is one of the most common saturated fatty acids found in animals and plants. It was discovered by Edmond Frémy in 1840 in saponified palm oil, of which it is a major component, and was named "palmitique". Palmitate is synthesized by stepwise condensation of C2 units to a growing acyl chain. Each elongation cycle results in the addition of two carbons to the acyl chain, and consists of four separate reactions. The first step is the condensation of a C2 unit with the nascent [acp]-bound acyl, forming a beta-ketoacyl-[acp] and CO2. This step is followed by reduction to a (3R)-3-hydroxyacyl-[acp], dehydration to a trans-delta2-enoyl-acyl-[acp], and a final reduction to form the elongated fatty acid-[acp]. This chain of event repeats itself several times, until the final product, palmitoyl-[acp], is formed. In plants, condensing enzyme KASI catalyzes the elongation cycle from C4 to C16 carbon length, and uses malonyl-ACP as the donor of C2 units. On the other hand, animals and lower eukaryotes such as yeast use malonyl-CoA as the C2 donor. Palmitoyl-[acp] is further extended to stearoyl-[acp] (see stearate biosynthesis II (bacteria and plants)) by condensing enzyme KASII. Additional specific condensing enzymes are required for further chain elongation to synthesize very long chain fatty acids (see very long chain fatty acid biosynthesis I).
